Organism: Gemmiger formicilis. Proteins placed by automatic annotation (unreviewed entries).

Other members. Genes: efp (SAMN02745178_00143, A0A1T4W7U4)

Pathway: polypeptide chain elongation (protein biosynthesis) in Gemmiger formicilis.
